A KEGG organism pathway
Organism: Paenibacillus albicereus (Prokaryotes > Bacteria > Bacilli > Paenibacillus)
Projected from a reference pathway through KEGG orthologs, so not all of it need apply to this organism.

Reaction sequence 1:
1) GTP => 2,5-Diamino-6-(5-phospho-D-ribosylamino)pyrimidin-4(3H)-one. GTP + 4 H2O <=> Formate + 2,5-Diamino-6-(5-phospho-D-ribosylamino)pyrimidin-4(3H)-one + 2 Orthophosphate (R00425, EC 3.5.4.25). Catalysed by 3,4-dihydroxy 2-butanone 4-phosphate synthase / GTP cyclohydrolase II: HGI30_09850.
2) 2,5-Diamino-6-(5-phospho-D-ribosylamino)pyrimidin-4(3H)-one => 5-Amino-6-(5'-phosphoribosylamino)uracil. 2,5-Diamino-6-(5-phospho-D-ribosylamino)pyrimidin-4(3H)-one + H2O <=> 5-Amino-6-(5'-phosphoribosylamino)uracil + Ammonia (R03459, EC 3.5.4.26). Catalysed by diaminohydroxyphosphoribosylaminopyrimidine deaminase / 5-amino-6-(5-phosphoribosylamino)uracil reductase: ribD (HGI30_09840).
3) 5-Amino-6-(5'-phosphoribosylamino)uracil => 5-Amino-6-(5'-phospho-D-ribitylamino)uracil. 5-Amino-6-(5'-phospho-D-ribitylamino)uracil + NADP+ <=> 5-Amino-6-(5'-phosphoribosylamino)uracil + NADPH + H+ (R03458, EC 1.1.1.193). Catalysed by diaminohydroxyphosphoribosylaminopyrimidine deaminase / 5-amino-6-(5-phosphoribosylamino)uracil reductase: ribD.
4) 5-Amino-6-(5'-phospho-D-ribitylamino)uracil => 5-Amino-6-(1-D-ribitylamino)uracil. 5-Amino-6-(5'-phospho-D-ribitylamino)uracil + H2O <=> 5-Amino-6-(1-D-ribitylamino)uracil + Orthophosphate (R07280, EC 3.1.3.104). Catalysed by 5-amino-6-(5-phospho-D-ribitylamino)uracil phosphatase: HGI30_18125.
5) New starting compound: D-Ribulose 5-phosphate => L-3,4-Dihydroxybutan-2-one 4-phosphate. D-Ribulose 5-phosphate <=> L-3,4-Dihydroxybutan-2-one 4-phosphate + Formate (R07281, EC 4.1.99.12). Catalysed by 3,4-dihydroxy 2-butanone 4-phosphate synthase / GTP cyclohydrolase II: HGI30_09850.
6) 5-Amino-6-(1-D-ribitylamino)uracil + L-3,4-Dihydroxybutan-2-one 4-phosphate => 6,7-Dimethyl-8-(D-ribityl)lumazine. 5-Amino-6-(1-D-ribitylamino)uracil + L-3,4-Dihydroxybutan-2-one 4-phosphate <=> 6,7-Dimethyl-8-(D-ribityl)lumazine + 2 H2O + Orthophosphate (R04457, EC 2.5.1.78). Catalysed by 6,7-dimethyl-8-ribityllumazine synthase: HGI30_09855.
7) 6,7-Dimethyl-8-(D-ribityl)lumazine => Riboflavin. 2 6,7-Dimethyl-8-(D-ribityl)lumazine <=> Riboflavin + 5-Amino-6-(1-D-ribitylamino)uracil (R00066, EC 2.5.1.9). Catalysed by riboflavin synthase: ribE (HGI30_09845).
8) Riboflavin => FMN. ATP + Riboflavin <=> ADP + FMN (R00549, EC 2.7.1.26). Catalysed by riboflavin kinase / FMN adenylyltransferase: HGI30_12175.
9) FMN => FAD. ATP + FMN <=> Diphosphate + FAD (R00161, EC 2.7.7.2). Catalysed by riboflavin kinase / FMN adenylyltransferase: HGI30_12175.

Further reactions:
- Dimethylallyl phosphate + Reduced FMN => Prenylated FMNH2. Dimethylallyl phosphate + Reduced FMN <=> Prenylated FMNH2 + Orthophosphate (R11225, EC 2.5.1.129). Catalysed by flavin prenyltransferase: HGI30_10115.
- FMN => Reduced FMN. Reduced FMN + NADP+ <=> FMN + NADPH + H+ (R05706, EC 1.5.1.38). Catalysed by FMN reductase (NADPH): nfsA (HGI30_15415).
- Dimethylallyl diphosphate => Dimethylallyl phosphate. Dimethylallyl diphosphate + H2O <=> Dimethylallyl phosphate + Orthophosphate (R12896, EC 3.6.1.-). Catalysed by ADP-ribose diphosphatase: HGI30_09755.

The pathway described above: Riboflavin metabolism - Paenibacillus albicereus
KEGG pathway palr00740
Class: Metabolism > Metabolism of cofactors and vitamins

Modules complete in this genome:
- Riboflavin biosynthesis, plants and bacteria, GTP => riboflavin/FMN/FAD (M00125)
